Pentose phosphate pathway in Exophiala dermatitidis NIH/UT8656

Class: Carbohydrate degradation. Proteins placed by automatic annotation (unreviewed entries).

Sub-pathway: D-ribose 5-phosphate from D-ribulose 5-phosphate (non-oxidative stage)
Step 1 of 1: ribose-5-phosphate isomerase (EC 5.3.1.6). Genes: HMPREF1120_01128 (H6BLY9)
  aldehydo-D-ribose 5-phosphate = D-ribulose 5-phosphate [RHEA:14657]

Sub-pathway: D-glyceraldehyde 3-phosphate and beta-D-fructose 6-phosphate from D-ribose 5-phosphate and D-xylulose 5-phosphate (non-oxidative stage)
Step 2 of 3: transaldolase (EC 2.2.1.2). Genes: HMPREF1120_08453 (H6C8R9)
  D-sedoheptulose 7-phosphate + D-glyceraldehyde 3-phosphate = D-erythrose 4-phosphate + beta-D-fructose 6-phosphate [RHEA:17053]

Sub-pathway: D-ribulose 5-phosphate from D-glucose 6-phosphate (oxidative stage)
Step 1 of 3: glucose-6-phosphate dehydrogenase (NADP(+)) (EC 1.1.1.49); glucose-6-phosphate dehydrogenase [NAD(P)(+)] (EC 1.1.1.363). Genes: HMPREF1120_02423 (H6BSU8)
  D-glucose 6-phosphate + NADP(+) = 6-phospho-D-glucono-1,5-lactone + NADPH + H(+) [RHEA:15841]
Step 2 of 3: 6-phosphogluconolactonase (EC 3.1.1.31). Genes: HMPREF1120_07770 (H6C576)
  6-phospho-D-glucono-1,5-lactone + H2O = 6-phospho-D-gluconate + H(+) [RHEA:12556]
Step 3 of 3: phosphogluconate dehydrogenase (NADP(+)-dependent, decarboxylating) (EC 1.1.1.44). Genes: HMPREF1120_03904 (H6BUU4), HMPREF1120_05977 (H6C2N9)
  6-phospho-D-gluconate + NADP(+) = D-ribulose 5-phosphate + CO2 + NADPH [RHEA:10116]

Sub-pathway: D-xylulose 5-phosphate from D-ribulose 5-phosphate (non-oxidative stage)
Step 1 of 1: ribulose-phosphate 3-epimerase (EC 5.1.3.1). Genes: HMPREF1120_09078 (H6CBJ5)
  D-ribulose 5-phosphate = D-xylulose 5-phosphate [RHEA:13677]

Not placed at a step:
Other members. Genes: HMPREF1120_06444 (H6C498)
